# Lipid metabolism > lipid-A biosynthesis > UDP-3-O-acyl N-acetylglucosamine deacetylase (LpxC)

Organism: Arabidopsis thaliana
Source: MapMan bin assignment (MapMan store resource 532)

Genes assigned to this bin (4):
- LpxC1 (UDP-3-O-acyl N-acetylglycosamine deacetylase family protein)
- LpxC3 (UDP-3-O-acyl N-acetylglycosamine deacetylase family protein)
- LpxC4 (UDP-3-O-acyl N-acetylglycosamine deacetylase family protein)
- LpxC5 (UDP-3-O-acyl N-acetylglycosamine deacetylase family protein)

Identifier: 5.6.2
Parent bin: Lipid metabolism > lipid-A biosynthesis
